O-Antigen nucleotide sugar biosynthesis - Billgrantia tianxiuensis
KEGG pathway htx00541
Organism: Billgrantia tianxiuensis (Prokaryotes > Bacteria > other Gammaproteobacteria > Billgrantia)
Genes are placed on KEGG's reference pathway by orthology. The organism may not use every step.
Only part of this genome's gene assignments is listed here.
Class: Metabolism > Glycan biosynthesis and metabolism

ADP-LDmanHep biosynthesis, sedoheptulose-7P => ADP-LDmanHep (module M00064, complete in this genome):
1) Sedoheptulose 7-phosphate <=> D-glycero-beta-D-manno-Heptose 7-phosphate (R05645, EC 5.3.1.28). Catalysed by D-sedoheptulose 7-phosphate isomerase: EKK97_14850.
2) D-glycero-beta-D-manno-Heptose 7-phosphate => D-glycero-beta-D-manno-Heptose 1,7-bisphosphate. ATP + D-glycero-beta-D-manno-Heptose 7-phosphate <=> ADP + D-glycero-beta-D-manno-Heptose 1,7-bisphosphate (R05646, EC 2.7.1.167). Catalysed by D-beta-D-heptose 7-phosphate kinase / D-beta-D-heptose 1-phosphate adenosyltransferase: hldE (EKK97_00085).
3) D-glycero-beta-D-manno-Heptose 1,7-bisphosphate => D-glycero-beta-D-manno-Heptose 1-phosphate. D-glycero-beta-D-manno-Heptose 1,7-bisphosphate + H2O <=> D-glycero-beta-D-manno-Heptose 1-phosphate + Orthophosphate (R05647, EC 3.1.3.82). Catalysed by D-glycero-D-manno-heptose 1,7-bisphosphate phosphatase: EKK97_00025.
4) D-glycero-beta-D-manno-Heptose 1-phosphate => ADP-D-glycero-beta-D-manno-heptose. ATP + D-glycero-beta-D-manno-Heptose 1-phosphate <=> Diphosphate + ADP-D-glycero-beta-D-manno-heptose (R05644, EC 2.7.7.70). Catalysed by D-beta-D-heptose 7-phosphate kinase / D-beta-D-heptose 1-phosphate adenosyltransferase: hldE.
5) ADP-D-glycero-beta-D-manno-heptose <=> ADP-L-glycero-beta-D-manno-heptose (R05176, EC 5.1.3.20). Catalysed by ADP-L-glycero-D-manno-heptose 6-epimerase: EKK97_00040.

CMP-KDO biosynthesis, ribulose-5P => CMP-KDO (module M00063, complete in this genome):
1) D-Ribulose 5-phosphate <=> D-Arabinose 5-phosphate. D-Arabinose 5-phosphate <=> D-Ribulose 5-phosphate (R01530, EC 5.3.1.13). Catalysed by arabinose-5-phosphate isomerase: EKK97_14965.
2) D-Arabinose 5-phosphate => 3-Deoxy-D-manno-octulosonate 8-phosphate. 3-Deoxy-D-manno-octulosonate 8-phosphate + Orthophosphate <=> Phosphoenolpyruvate + D-Arabinose 5-phosphate + H2O (R03254, EC 2.5.1.55). Catalysed by 2-dehydro-3-deoxyphosphooctonate aldolase (KDO 8-P synthase): kdsA (EKK97_03280).
3) 3-Deoxy-D-manno-octulosonate 8-phosphate => 3-Deoxy-D-manno-octulosonate. 3-Deoxy-D-manno-octulosonate 8-phosphate + H2O <=> 3-Deoxy-D-manno-octulosonate + Orthophosphate (R03350, EC 3.1.3.45). Catalysed by 3-deoxy-D-manno-octulosonate 8-phosphate phosphatase (KDO 8-P phosphatase): EKK97_14970.
4) 3-Deoxy-D-manno-octulosonate => CMP-3-deoxy-D-manno-octulosonate. CTP + 3-Deoxy-D-manno-octulosonate <=> Diphosphate + CMP-3-deoxy-D-manno-octulosonate (R03351, EC 2.7.7.38). Catalysed by 3-deoxy-manno-octulosonate cytidylyltransferase (CMP-KDO synthetase): EKK97_08615.

UDP-ManNAc3NAcA biosynthesis, UDP-GlcNAc => UDP-ManNAc3NAcA (module M01035, partly present):
1) UDP-N-acetyl-alpha-D-glucosamine => UDP-N-acetyl-2-amino-2-deoxy-D-glucuronate. UDP-N-acetyl-alpha-D-glucosamine + 2 NAD+ + H2O <=> UDP-N-acetyl-2-amino-2-deoxy-D-glucuronate + 2 NADH + 2 H+ (R00421, EC 1.1.1.136). Catalysed by UDP-N-acetyl-D-glucosamine dehydrogenase: EKK97_12335.
2) UDP-N-acetyl-2-amino-2-deoxy-D-glucuronate => UDP-2-acetamido-2-deoxy-alpha-D-ribo-hex-3-uluronate. UDP-N-acetyl-2-amino-2-deoxy-D-glucuronate + NAD+ <=> UDP-2-acetamido-2-deoxy-alpha-D-ribo-hex-3-uluronate + NADH + H+ (R10140, EC 1.1.1.335). Catalysed by UDP-N-acetyl-2-amino-2-deoxyglucuronate dehydrogenase: EKK97_08735, EKK97_12330.
3) UDP-2-acetamido-2-deoxy-alpha-D-ribo-hex-3-uluronate => UDP-2-acetamido-3-amino-2,3-dideoxy-alpha-D-glucuronate. UDP-2-acetamido-2-deoxy-alpha-D-ribo-hex-3-uluronate + L-Glutamate <=> UDP-2-acetamido-3-amino-2,3-dideoxy-alpha-D-glucuronate + 2-Oxoglutarate (R10141, EC 2.6.1.98). Catalysed by UDP-2-acetamido-2-deoxy-ribo-hexuluronate aminotransferase: EKK97_08740, EKK97_12320.
4) UDP-2-acetamido-3-amino-2,3-dideoxy-alpha-D-glucuronate => UDP-2,3-diacetamido-2,3-dideoxy-alpha-D-glucuronate. Reaction R10100.
5) UDP-2,3-diacetamido-2,3-dideoxy-alpha-D-glucuronate => UDP-2,3-diacetamido-2,3-dideoxy-alpha-D-mannuronate. Reaction R09600.

GDP-DDmanHep biosynthesis, sedoheptulose-7P => GDP-DDmanHep (module M01028, partly present):
1) Sedoheptulose 7-phosphate <=> D-glycero-alpha-D-manno-Heptose 7-phosphate (R09769, EC 5.3.1.28). Catalysed by D-sedoheptulose 7-phosphate isomerase: EKK97_14850.
2) D-glycero-alpha-D-manno-Heptose 7-phosphate => D-glycero-alpha-D-manno-Heptose 1,7-bisphosphate. Reaction R09770.
3) D-glycero-alpha-D-manno-Heptose 1,7-bisphosphate => D-glycero-alpha-D-manno-Heptose 1-phosphate. D-glycero-alpha-D-manno-Heptose 1,7-bisphosphate + H2O <=> D-glycero-alpha-D-manno-Heptose 1-phosphate + Orthophosphate (R09771, EC 3.1.3.83). Catalysed by D-glycero-D-manno-heptose 1,7-bisphosphate phosphatase: EKK97_00025.
4) D-glycero-alpha-D-manno-Heptose 1-phosphate => GDP-D-glycero-alpha-D-manno-heptose. Reaction R09772.

Further reactions:
  UDP-N-acetyl-alpha-D-glucosamine => UDP-2-acetamido-4-dehydro-2,6-dideoxyglucose. UDP-N-acetyl-alpha-D-glucosamine <=> UDP-2-acetamido-4-dehydro-2,6-dideoxyglucose + H2O (R10266, EC 4.2.1.135). Catalysed by UDP-N-acetylglucosamine 4,6-dehydratase: EKK97_00975.
  UDP-glucose => UDP-glucuronate. UDP-glucose + H2O + 2 NAD+ <=> UDP-glucuronate + 2 NADH + 2 H+ (R00286, EC 1.1.1.22). Catalysed by UDPglucose 6-dehydrogenase: EKK97_12855, EKK97_16395.
  D-Glucose 1-phosphate <=> CDP-glucose. CTP + D-Glucose 1-phosphate <=> Diphosphate + CDP-glucose (R00956, EC 2.7.7.33). Catalysed by glucose-1-phosphate cytidylyltransferase: rfbF (EKK97_17320).
  CDP-4-dehydro-6-deoxy-D-glucose => CDP-4-dehydro-3,6-dideoxy-D-glucose. CDP-4-dehydro-3,6-dideoxy-D-glucose + NAD+ + H2O <=> CDP-4-dehydro-6-deoxy-D-glucose + NADH + H+ (R03391, EC 1.17.1.1). Catalysed by CDP-4-dehydro-6-deoxyglucose reductase, E3: EKK97_03105, EKK97_03420, EKK97_16680.
  CDP-4-dehydro-6-deoxy-D-glucose => CDP-4-dehydro-3,6-dideoxy-D-glucose. CDP-4-dehydro-3,6-dideoxy-D-glucose + NADP+ + H2O <=> CDP-4-dehydro-6-deoxy-D-glucose + NADPH + H+ (R03392, EC 1.17.1.1). Catalysed by CDP-4-dehydro-6-deoxyglucose reductase, E3: EKK97_03105, EKK97_03420, EKK97_16680.
  dTDP-4-oxo-6-deoxy-D-glucose <=> dTDP-4-dehydro-beta-L-rhamnose (R06514, EC 5.1.3.13). Catalysed by dTDP-4-dehydrorhamnose 3,5-epimerase: rfbC (EKK97_17310).
  dTDP-4-dehydro-beta-L-rhamnose => dTDP-L-rhamnose. dTDP-L-rhamnose + NADP+ <=> dTDP-4-dehydro-beta-L-rhamnose + NADPH + H+ (R02777, EC 1.1.1.133). Catalysed by dTDP-4-dehydrorhamnose reductase: EKK97_20425.
  UDP-N-acetyl-D-mannosamine => UDP-N-acetyl-D-mannosaminouronate. UDP-N-acetyl-D-mannosamine + 2 NAD+ + H2O <=> UDP-N-acetyl-D-mannosaminouronate + 2 NADH + 2 H+ (R03317, EC 1.1.1.336). Catalysed by UDP-N-acetyl-D-mannosaminuronic acid dehydrogenase: EKK97_12820.
  N-Acetyl-alpha-D-glucosamine 1-phosphate => UDP-N-acetyl-alpha-D-glucosamine. UTP + N-Acetyl-alpha-D-glucosamine 1-phosphate <=> Diphosphate + UDP-N-acetyl-alpha-D-glucosamine (R00416, EC 2.7.7.23). Catalysed by bifunctional UDP-N-acetylglucosamine pyrophosphorylase / glucosamine-1-phosphate N-acetyltransferase: glmU (EKK97_23200).

Modules complete in this genome:
  CMP-KDO biosynthesis, ribulose-5P => CMP-KDO (M00063)
  ADP-LDmanHep biosynthesis, sedoheptulose-7P => ADP-LDmanHep (M00064)
